# OPUNC01G37170 targets

Organism: Oryza punctata
Source: PlantRegMap
Method: promoter scan with the factor's binding motif, no further support

Genes with the motif in their promoter (976):
EPlOPUG00000000006, EPlOPUG00000000101, EPlOPUG00000000124, EPlOPUG00000000127, EPlOPUG00000000134, EPlOPUG00000000232, EPlOPUG00000000287, EPlOPUG00000000297, EPlOPUG00000000298, EPlOPUG00000000319, EPlOPUG00000000379, EPlOPUG00000000425, EPlOPUG00000000431, EPlOPUG00000000432, EPlOPUG00000000456, EPlOPUG00000000548, EPlOPUG00000000628, EPlOPUG00000000638, EPlOPUG00000000706, EPlOPUG00000000722, EPlOPUG00000000916, EPlOPUG00000001115, EPlOPUG00000001147, EPlOPUG00000001230, EPlOPUG00000001252,
EPlOPUG00000001317, EPlOPUG00000001356, EPlOPUG00000001371, EPlOPUG00000001390, EPlOPUG00000001476, EPlOPUG00000001534, EPlOPUG00000001553, EPlOPUG00000001592, EPlOPUG00000001613, EPlOPUG00000001626, EPlOPUG00000001667, EPlOPUG00000001743, EPlOPUG00000001808, EPlOPUG00000001903, EPlOPUG00000002075, EPlOPUG00000002089, EPlOPUG00000002221, EPlOPUG00000002230, EPlOPUG00000002237, EPlOPUG00000002322, EPlOPUG00000002362, EPlOPUG00000002408, EPlOPUG00000002409, EPlOPUG00000002473, EPlOPUG00000002521,
EPlOPUG00000002592, EPlOPUG00000002655, EPlOPUG00000002729, EPlOPUG00000002769, EPlOPUG00000002773, EPlOPUG00000002787, EPlOPUG00000002848, EPlOPUG00000002872, EPlOPUG00000002943, EPlOPUG00000002944, EPlOPUG00000003210, EPlOPUG00000003250, EPlOPUG00000003320, EPlOPUG00000003327, EPlOPUG00000003334, EPlOPUG00000003387, EPlOPUG00000003397, EPlOPUG00000003399, EPlOPUG00000003415, EPlOPUG00000003416, EPlOPUG00000003417, EPlOPUG00000003419, EPlOPUG00000003421, EPlOPUG00000003441, EPlOPUG00000003448,
EPlOPUG00000003546, EPlOPUG00000003590, EPlOPUG00000003604, EPlOPUG00000003666, EPlOPUG00000003860, EPlOPUG00000003872, EPlOPUG00000003876, EPlOPUG00000003905, EPlOPUG00000003993, EPlOPUG00000004132, EPlOPUG00000004194, EPlOPUG00000004223, EPlOPUG00000004237, EPlOPUG00000004292, EPlOPUG00000004298, EPlOPUG00000004315, EPlOPUG00000004319, EPlOPUG00000004421, EPlOPUG00000004444, EPlOPUG00000004460, EPlOPUG00000004480, EPlOPUG00000004531, EPlOPUG00000004564, EPlOPUG00000004693, EPlOPUG00000004695,
EPlOPUG00000004718, EPlOPUG00000004773, EPlOPUG00000004824, EPlOPUG00000004834, EPlOPUG00000004839, EPlOPUG00000004849, EPlOPUG00000004850, EPlOPUG00000004859, EPlOPUG00000004893, EPlOPUG00000004935, EPlOPUG00000004950, EPlOPUG00000004951, EPlOPUG00000004971, EPlOPUG00000004992, EPlOPUG00000005042, EPlOPUG00000005060, EPlOPUG00000005075, EPlOPUG00000005076, EPlOPUG00000005104, KATNA1, MLO, OPUNC01G00010, OPUNC01G00130, OPUNC01G00490, OPUNC01G00510,
OPUNC01G00550, OPUNC01G01010, OPUNC01G01340, OPUNC01G01620, OPUNC01G01630, OPUNC01G02330, OPUNC01G02590, OPUNC01G02990, OPUNC01G03360, OPUNC01G03490, OPUNC01G04800, OPUNC01G04900, OPUNC01G05050, OPUNC01G05260, OPUNC01G05510, OPUNC01G05530, OPUNC01G05800, OPUNC01G05820, OPUNC01G06670, OPUNC01G06780, OPUNC01G07970, OPUNC01G08130, OPUNC01G09160, OPUNC01G10000, OPUNC01G11080,
OPUNC01G11720, OPUNC01G11770, OPUNC01G11900, OPUNC01G12610, OPUNC01G13030, OPUNC01G13670, OPUNC01G13780, OPUNC01G13800, OPUNC01G13990, OPUNC01G14720, OPUNC01G14990, OPUNC01G15790, OPUNC01G16150, OPUNC01G16520, OPUNC01G16720, OPUNC01G17170, OPUNC01G17200, OPUNC01G17750, OPUNC01G18020, OPUNC01G19550, OPUNC01G19840, OPUNC01G19980, OPUNC01G20000, OPUNC01G20010, OPUNC01G20780,
OPUNC01G21140, OPUNC01G21770, OPUNC01G22120, OPUNC01G22170, OPUNC01G23520, OPUNC01G23790, OPUNC01G23930, OPUNC01G24070, OPUNC01G26430, OPUNC01G26960, OPUNC01G27210, OPUNC01G27730, OPUNC01G27960, OPUNC01G28370, OPUNC01G29000, OPUNC01G29490, OPUNC01G31040, OPUNC01G31150, OPUNC01G31630, OPUNC01G31820, OPUNC01G32450, OPUNC01G32720, OPUNC01G32930, OPUNC01G33200, OPUNC01G33610,
OPUNC01G33730, OPUNC01G35100, OPUNC01G35800, OPUNC01G36290, OPUNC01G36310, OPUNC01G36380, OPUNC01G36470, OPUNC01G37470, OPUNC01G38220, OPUNC01G39210, OPUNC01G40470, OPUNC01G41220, OPUNC01G41360, OPUNC01G41460, OPUNC01G41710, OPUNC01G41950, OPUNC01G42110, OPUNC01G42410, OPUNC01G42690, OPUNC01G43120, OPUNC01G43410, OPUNC01G43470, OPUNC01G43570, OPUNC01G43870, OPUNC01G43900,
OPUNC02G00140, OPUNC02G01260, OPUNC02G01570, OPUNC02G01640, OPUNC02G01930, OPUNC02G01940, OPUNC02G02310, OPUNC02G02950, OPUNC02G04190, OPUNC02G04220, OPUNC02G04510, OPUNC02G04880, OPUNC02G05150, OPUNC02G05160, OPUNC02G05930, OPUNC02G07160, OPUNC02G07860, OPUNC02G07960, OPUNC02G08240, OPUNC02G08590, OPUNC02G08990, OPUNC02G09570, OPUNC02G10180, OPUNC02G10610, OPUNC02G10880,
OPUNC02G11010, OPUNC02G11440, OPUNC02G11640, OPUNC02G12160, OPUNC02G12190, OPUNC02G12880, OPUNC02G13670, OPUNC02G14110, OPUNC02G14160, OPUNC02G14370, OPUNC02G14430, OPUNC02G14980, OPUNC02G15810, OPUNC02G16340, OPUNC02G16470, OPUNC02G16700, OPUNC02G17650, OPUNC02G17660, OPUNC02G17950, OPUNC02G18000, OPUNC02G18480, OPUNC02G18610, OPUNC02G18970, OPUNC02G18990, OPUNC02G19030,
OPUNC02G19240, OPUNC02G19790, OPUNC02G19800, OPUNC02G20150, OPUNC02G20360, OPUNC02G20550, OPUNC02G21140, OPUNC02G21820, OPUNC02G22050, OPUNC02G22070, OPUNC02G22220, OPUNC02G22310, OPUNC02G22350, OPUNC02G22670, OPUNC02G22690, OPUNC02G22940, OPUNC02G23400, OPUNC02G25080, OPUNC02G25630, OPUNC02G25670, OPUNC02G25710, OPUNC02G25790, OPUNC02G26090, OPUNC02G26670, OPUNC02G26890,
OPUNC02G27760, OPUNC02G27780, OPUNC02G29370, OPUNC02G30810, OPUNC02G32150, OPUNC02G32300, OPUNC02G32610, OPUNC02G33770, OPUNC02G33970, OPUNC02G34980, OPUNC02G35080, OPUNC02G35300, OPUNC02G35410, OPUNC02G35760, OPUNC03G00160, OPUNC03G00510, OPUNC03G00800, OPUNC03G00840, OPUNC03G01700, OPUNC03G02470, OPUNC03G03680, OPUNC03G04310, OPUNC03G04350, OPUNC03G05110, OPUNC03G05250,
OPUNC03G05480, OPUNC03G06370, OPUNC03G06540, OPUNC03G06570, OPUNC03G06850, OPUNC03G07060, OPUNC03G07760, OPUNC03G08280, OPUNC03G08640, OPUNC03G09110, OPUNC03G09310, OPUNC03G09390, OPUNC03G09530, OPUNC03G09600, OPUNC03G09710, OPUNC03G10480, OPUNC03G10520, OPUNC03G11250, OPUNC03G11810, OPUNC03G12030, OPUNC03G12190, OPUNC03G12220, OPUNC03G12470, OPUNC03G12720, OPUNC03G12800,
OPUNC03G15240, OPUNC03G15740, OPUNC03G15770, OPUNC03G15910, OPUNC03G16070, OPUNC03G16760, OPUNC03G16880, OPUNC03G17140, OPUNC03G17360, OPUNC03G17570, OPUNC03G17820, OPUNC03G18320, OPUNC03G18380, OPUNC03G18400, OPUNC03G18530, OPUNC03G18730, OPUNC03G19220, OPUNC03G19260, OPUNC03G19470, OPUNC03G19540, OPUNC03G20070, OPUNC03G20320, OPUNC03G20390, OPUNC03G20850, OPUNC03G20870,
OPUNC03G21390, OPUNC03G21860, OPUNC03G22640, OPUNC03G22870, OPUNC03G23560, OPUNC03G23710, OPUNC03G23910, OPUNC03G24340, OPUNC03G24480, OPUNC03G24550, OPUNC03G24680, OPUNC03G24890, OPUNC03G24980, OPUNC03G25210, OPUNC03G25230, OPUNC03G25610, OPUNC03G26230, OPUNC03G26310, OPUNC03G26450, OPUNC03G26480, OPUNC03G26490, OPUNC03G27550, OPUNC03G27780, OPUNC03G27970, OPUNC03G28300,
OPUNC03G28960, OPUNC03G29880, OPUNC03G30430, OPUNC03G30880, OPUNC03G31430, OPUNC03G31550, OPUNC03G31680, OPUNC03G31730, OPUNC03G31810, OPUNC03G32790, OPUNC03G32870, OPUNC03G32880, OPUNC03G32920, OPUNC03G33180, OPUNC03G33680, OPUNC03G33950, OPUNC03G33960, OPUNC03G34350, OPUNC03G34900, OPUNC03G35260, OPUNC03G36040, OPUNC03G36620, OPUNC03G37010, OPUNC03G37480, OPUNC03G37750,
OPUNC03G38560, OPUNC03G38830, OPUNC04G00910, OPUNC04G01150, OPUNC04G02180, OPUNC04G02500, OPUNC04G02690, OPUNC04G02820, OPUNC04G03690, OPUNC04G03970, OPUNC04G04040, OPUNC04G04120, OPUNC04G04250, OPUNC04G04500, OPUNC04G05160, OPUNC04G05240, OPUNC04G05740, OPUNC04G05810, OPUNC04G06110, OPUNC04G06530, OPUNC04G06600, OPUNC04G07460, OPUNC04G07960, OPUNC04G08280, OPUNC04G08830,
OPUNC04G09690, OPUNC04G10130, OPUNC04G10810, OPUNC04G10940, OPUNC04G11420, OPUNC04G11430, OPUNC04G11470, OPUNC04G11610, OPUNC04G11920, OPUNC04G12400, OPUNC04G12600, OPUNC04G13030, OPUNC04G13530, OPUNC04G13540, OPUNC04G13720, OPUNC04G13970, OPUNC04G14300, OPUNC04G14600, OPUNC04G14880, OPUNC04G16220, OPUNC04G16750, OPUNC04G16760, OPUNC04G16860, OPUNC04G17230, OPUNC04G17290,
OPUNC04G17350, OPUNC04G17590, OPUNC04G17600, OPUNC04G18350, OPUNC04G18380, OPUNC04G18400, OPUNC04G20280, OPUNC04G20640, OPUNC04G20670, OPUNC04G20980, OPUNC04G21380, OPUNC04G22010, OPUNC04G22400, OPUNC04G23000, OPUNC04G23200, OPUNC04G23210, OPUNC04G23390, OPUNC04G24670, OPUNC04G24730, OPUNC04G24870, OPUNC04G25210, OPUNC04G25970, OPUNC04G26100, OPUNC04G26410, OPUNC04G26810,
OPUNC04G27500, OPUNC04G27580, OPUNC04G27720, OPUNC04G27780, OPUNC04G28360, OPUNC04G28370, OPUNC05G00040, OPUNC05G00140, OPUNC05G00150, OPUNC05G00300, OPUNC05G00920, OPUNC05G01020, OPUNC05G01380, OPUNC05G01420, OPUNC05G01650, OPUNC05G01730, OPUNC05G02790, OPUNC05G02890, OPUNC05G02940, OPUNC05G03770, OPUNC05G03910, OPUNC05G04520, OPUNC05G04580, OPUNC05G04640, OPUNC05G05010,
OPUNC05G05320, OPUNC05G05450, OPUNC05G05600, OPUNC05G05830, OPUNC05G06000, OPUNC05G06280, OPUNC05G06450, OPUNC05G06580, OPUNC05G06960, OPUNC05G06970, OPUNC05G07130, OPUNC05G08030, OPUNC05G08330, OPUNC05G08980, OPUNC05G09180, OPUNC05G09320, OPUNC05G09940, OPUNC05G10340, OPUNC05G11990, OPUNC05G12860, OPUNC05G13000, OPUNC05G13120, OPUNC05G13710, OPUNC05G14370, OPUNC05G14570,
OPUNC05G15330, OPUNC05G15550, OPUNC05G16500, OPUNC05G16600, OPUNC05G16730, OPUNC05G17010, OPUNC05G17110, OPUNC05G17510, OPUNC05G18010, OPUNC05G18250, OPUNC05G18770, OPUNC05G19130, OPUNC05G19400, OPUNC05G19410, OPUNC05G19610, OPUNC05G20280, OPUNC05G20370, OPUNC05G21270, OPUNC05G22360, OPUNC05G22430, OPUNC05G23650, OPUNC05G24130, OPUNC05G24230, OPUNC05G24270, OPUNC05G24370,
OPUNC05G24660, OPUNC05G25030, OPUNC05G25040, OPUNC05G25260, OPUNC05G25470, OPUNC05G25560, OPUNC05G25610, OPUNC05G25620, OPUNC06G00380, OPUNC06G01230, OPUNC06G01420, OPUNC06G01650, OPUNC06G01920, OPUNC06G01940, OPUNC06G02020, OPUNC06G02030, OPUNC06G02080, OPUNC06G02130, OPUNC06G02660, OPUNC06G02670, OPUNC06G02740, OPUNC06G02990, OPUNC06G03390, OPUNC06G03400, OPUNC06G03490,
OPUNC06G04070, OPUNC06G04290, OPUNC06G04770, OPUNC06G05730, OPUNC06G06010, OPUNC06G06980, OPUNC06G07200, OPUNC06G07320, OPUNC06G07640, OPUNC06G07890, OPUNC06G08520, OPUNC06G09070, OPUNC06G09170, OPUNC06G09340, OPUNC06G09350, OPUNC06G09520, OPUNC06G09630, OPUNC06G12760, OPUNC06G12780, OPUNC06G12800, OPUNC06G12840, OPUNC06G13120, OPUNC06G13400, OPUNC06G13470, OPUNC06G13980,
OPUNC06G14030, OPUNC06G14560, OPUNC06G14580, OPUNC06G16750, OPUNC06G16850, OPUNC06G16880, OPUNC06G16920, OPUNC06G17050, OPUNC06G17460, OPUNC06G17560, OPUNC06G17930, OPUNC06G18470, OPUNC06G20310, OPUNC06G20780, OPUNC06G22740, OPUNC06G22850, OPUNC06G22900, OPUNC06G23910, OPUNC06G24300, OPUNC06G24960, OPUNC06G25080, OPUNC06G25240, OPUNC06G25580, OPUNC06G25600, OPUNC07G00420,
OPUNC07G01680, OPUNC07G02790, OPUNC07G03580, OPUNC07G03760, OPUNC07G04770, OPUNC07G05060, OPUNC07G05540, OPUNC07G06010, OPUNC07G06760, OPUNC07G07360, OPUNC07G07870, OPUNC07G08110, OPUNC07G08290, OPUNC07G08490, OPUNC07G08500, OPUNC07G08770, OPUNC07G08830, OPUNC07G08860, OPUNC07G09080, OPUNC07G09400, OPUNC07G10310, OPUNC07G10740, OPUNC07G11180, OPUNC07G11370, OPUNC07G11490,
OPUNC07G11790, OPUNC07G11860, OPUNC07G11960, OPUNC07G13320, OPUNC07G13450, OPUNC07G13460, OPUNC07G13610, OPUNC07G13630, OPUNC07G13680, OPUNC07G13800, OPUNC07G13880, OPUNC07G14200, OPUNC07G14670, OPUNC07G14880, OPUNC07G14900, OPUNC07G15010, OPUNC07G15090, OPUNC07G15190, OPUNC07G16400, OPUNC07G16520, OPUNC07G16910, OPUNC07G17040, OPUNC07G18060, OPUNC07G18480, OPUNC07G19090,
OPUNC07G19320, OPUNC07G19640, OPUNC07G20080, OPUNC07G20090, OPUNC07G20560, OPUNC07G20580, OPUNC07G21110, OPUNC07G21440, OPUNC07G21620, OPUNC07G21700, OPUNC07G21800, OPUNC07G22230, OPUNC07G23330, OPUNC07G23590, OPUNC07G23710, OPUNC07G23860, OPUNC07G24010, OPUNC07G24820, OPUNC07G24880, OPUNC07G24990, OPUNC07G25100, OPUNC07G25240, OPUNC07G25510, OPUNC07G25710, OPUNC07G25740,
OPUNC08G00330, OPUNC08G00880, OPUNC08G00890, OPUNC08G01050, OPUNC08G01320, OPUNC08G01640, OPUNC08G02410, OPUNC08G02910, OPUNC08G02970, OPUNC08G03080, OPUNC08G03170, OPUNC08G03300, OPUNC08G03610, OPUNC08G04280, OPUNC08G06060, OPUNC08G06150, OPUNC08G06210, OPUNC08G06480, OPUNC08G06600, OPUNC08G06930, OPUNC08G06980, OPUNC08G07110, OPUNC08G07880, OPUNC08G07930, OPUNC08G08320,
OPUNC08G08670, OPUNC08G09180, OPUNC08G09240, OPUNC08G09620, OPUNC08G10310, OPUNC08G10380, OPUNC08G12120, OPUNC08G12310, OPUNC08G12400, OPUNC08G12500, OPUNC08G13200, OPUNC08G13220, OPUNC08G13500, OPUNC08G13550, OPUNC08G13970, OPUNC08G14080, OPUNC08G14500, OPUNC08G15230, OPUNC08G15670, OPUNC08G15970, OPUNC08G16280, OPUNC08G16330, OPUNC08G16500, OPUNC08G16570, OPUNC08G17510,
OPUNC08G17930, OPUNC08G17990, OPUNC08G18310, OPUNC08G18470, OPUNC08G18700, OPUNC08G19710, OPUNC08G19730, OPUNC08G20750, OPUNC08G21260, OPUNC08G21800, OPUNC08G21980, OPUNC08G21990, OPUNC08G22010, OPUNC09G00120, OPUNC09G00750, OPUNC09G00770, OPUNC09G02980, OPUNC09G03390, OPUNC09G03750, OPUNC09G04200, OPUNC09G04440, OPUNC09G04450, OPUNC09G04560, OPUNC09G04640, OPUNC09G05730,
OPUNC09G06140, OPUNC09G06190, OPUNC09G06600, OPUNC09G07630, OPUNC09G07640, OPUNC09G08140, OPUNC09G08680, OPUNC09G08980, OPUNC09G09220, OPUNC09G09300, OPUNC09G09330, OPUNC09G10790, OPUNC09G10850, OPUNC09G10910, OPUNC09G11530, OPUNC09G12400, OPUNC09G13070, OPUNC09G13240, OPUNC09G13440, OPUNC09G13680, OPUNC09G14060, OPUNC09G14070, OPUNC09G14220, OPUNC09G15410, OPUNC09G17080,
OPUNC09G17260, OPUNC09G18000, OPUNC09G18010, OPUNC09G18120, OPUNC09G18210, OPUNC09G18350, OPUNC10G00270, OPUNC10G00340, OPUNC10G00860, OPUNC10G01070, OPUNC10G01250, OPUNC10G01340, OPUNC10G02200, OPUNC10G02420, OPUNC10G02510, OPUNC10G03100, OPUNC10G04070, OPUNC10G04260, OPUNC10G04490, OPUNC10G04710, OPUNC10G05550, OPUNC10G05610, OPUNC10G05870, OPUNC10G06620, OPUNC10G06920,
OPUNC10G08170, OPUNC10G08300, OPUNC10G08730, OPUNC10G09840, OPUNC10G09970, OPUNC10G10310, OPUNC10G10680, OPUNC10G10970, OPUNC10G11240, OPUNC10G11300, OPUNC10G12200, OPUNC10G12760, OPUNC10G13050, OPUNC10G13290, OPUNC10G13300, OPUNC10G14250, OPUNC10G14340, OPUNC10G14460, OPUNC10G14660, OPUNC10G14920, OPUNC10G15270, OPUNC10G15630, OPUNC10G15820, OPUNC10G16120, OPUNC10G16160,
OPUNC10G16750, OPUNC10G17570, OPUNC11G00510, OPUNC11G00720, OPUNC11G01150, OPUNC11G01680, OPUNC11G02140, OPUNC11G02450, OPUNC11G02550, OPUNC11G02650, OPUNC11G03230, OPUNC11G03580, OPUNC11G03860, OPUNC11G05340, OPUNC11G05920, OPUNC11G06890, OPUNC11G07630, OPUNC11G08110, OPUNC11G08270, OPUNC11G08390, OPUNC11G08860, OPUNC11G09270, OPUNC11G10200, OPUNC11G10540, OPUNC11G11110,
OPUNC11G11450, OPUNC11G12390, OPUNC11G12530, OPUNC11G13470, OPUNC11G13550, OPUNC11G15550, OPUNC11G15870, OPUNC11G16030, OPUNC11G16330, OPUNC11G16350, OPUNC11G16770, OPUNC11G16930, OPUNC11G17780, OPUNC11G18800, OPUNC11G19400, OPUNC11G19410, OPUNC11G19490, OPUNC11G19510, OPUNC11G20120, OPUNC12G00320, OPUNC12G00570, OPUNC12G00980, OPUNC12G01160, OPUNC12G02010, OPUNC12G03320,
OPUNC12G03430, OPUNC12G03540, OPUNC12G03690, OPUNC12G03900, OPUNC12G04250, OPUNC12G04270, OPUNC12G04360, OPUNC12G04440, OPUNC12G04760, OPUNC12G05050, OPUNC12G05100, OPUNC12G05210, OPUNC12G05790, OPUNC12G05940, OPUNC12G06910, OPUNC12G07100, OPUNC12G08220, OPUNC12G08570, OPUNC12G08600, OPUNC12G08660, OPUNC12G08850, OPUNC12G09130, OPUNC12G09170, OPUNC12G09550, OPUNC12G10110,
OPUNC12G10620, OPUNC12G10820, OPUNC12G11080, OPUNC12G12050, OPUNC12G13040, OPUNC12G13070, OPUNC12G13160, OPUNC12G13230, OPUNC12G13440, OPUNC12G13470, OPUNC12G13650, OPUNC12G13690, OPUNC12G14780, OPUNC12G15920, OPUNC12G16180, OPUNC12G16220, OPUNC12G16230, OPUNC12G16830, OPUNC12G16940, OPUNC12G17260, OPUNC12G17530, OPUNC12G17640, OPUNC12G17940, OPUNC12G18490, OP_Ba0089L24.14,
OZS
